(R)-mevalonate degradation in Hanstruepera neustonica

Class: Metabolic intermediate metabolism. Proteins placed by automatic annotation (unreviewed entries).

Sub-pathway: (S)-3-hydroxy-3-methylglutaryl-CoA from (R)-mevalonate
Step 1 of 1: hydroxymethylglutaryl-CoA reductase (EC 1.1.1.88). Genes: C1T31_03595 (A0A2K1E4L9)
  (R)-mevalonate + 2 NAD(+) + CoA = (3S)-3-hydroxy-3-methylglutaryl-CoA + 2 NADH + 2 H(+) [RHEA:14833]
